MapMan bin: protein > synthesis > ribosomal protein > eukaryotic > 60S subunit > L10A;protein > synthesis > ribosomal protein > prokaryotic
Species: Chlamydomonas reinhardtii
Database: MapMan bin assignment (MapMan 3, JGI v5.5)
Parent bin: protein > synthesis > ribosomal protein > eukaryotic > 60S subunit > L10A;protein > synthesis > ribosomal protein
Child terms with annotated genes: protein > synthesis > ribosomal protein > eukaryotic > 60S subunit > L10A;protein > synthesis > ribosomal protein > prokaryotic > unknown organellar (1)

protein > synthesis > ribosomal protein > eukaryotic > 60S subunit > L10A;protein > synthesis > ribosomal protein > prokaryotic > unknown organellar (1):
- CHLRE_02g101350v5 (uncharacterized protein)
